Organism: Aquimarina AD10, genome GCF_003443715.1 (Bacteroidota); 2 of 3 orthologous groups of one pathway present.

- LipA, Lipoate synthase (COG0320; EC 2.8.1.8): D1816_RS23240 (WP_066314141.1, 290 aa)
  [[Fe-S] cluster scaffold protein carrying a second [4Fe-4S](2+) cluster] + N(6)-octanoyl-L-lysyl-[protein] + 2 oxidized [2Fe-2S]-[ferredoxin] + 2 S-adenosyl-L-methionine + 4 H(+) = [[Fe-S] cluster scaffold protein] + N(6)-[(R)-dihydrolipoyl]-L-lysyl-[protein] + 4 Fe(3+) + 2 hydrogen sulfide + 2 5'-deoxyadenosine + 2 L-methionine + 2 reduced [2Fe-2S]-[ferredoxin]
- LipB, Lipoate-protein ligase B (COG0321; EC 2.3.1.181): D1816_RS21690 (WP_118505668.1, 231 aa)
  octanoyl-[ACP] + L-lysyl-[protein] = N(6)-octanoyl-L-lysyl-[protein] + holo-[ACP] + H(+)
Not found in this genome: LplA (COG0095)

Pathway or system: Lipoate biosynthesis.
